Methylglyoxal Metabolism in Sphingobium phenoxybenzoativorans SC 3
Subsystem of EMBL GEMs Sphingobium phenoxybenzoativorans SC 3, a genome-scale metabolic model of Sphingobium phenoxybenzoativorans SC 3. It holds 5 reactions and 7 genes.
The model file names no subsystems; reactions are grouped by the subsystem or pathway that their identifiers have in BiGG, VMH, KEGG or MetaCyc, so a group may be only a fragment of its pathway.

- H+ + D-Lactaldehyde + Nicotinamide adenine dinucleotide - reduced ⇌ (R)-Propane-1,2-diol + Nicotinamide adenine dinucleotide in the cytosol. Lacaldehyde reductase (R-propane-1,2-diol forming) (EC 1.1.1.77), encoded by WP_070152802.1.
- Dihydroxyacetone phosphate → Methylglyoxal + Phosphate in the cytosol. Methylglyoxal synthase (EC 4.2.3.3), encoded by WP_070156162.1 (can also be spontaneous).
- H+ + Methylglyoxal + Nicotinamide adenine dinucleotide phosphate - reduced → Acetol + Nicotinamide adenine dinucleotide phosphate in the cytosol. Aldose reductase (methylglyoxal) (EC 1.1.1.-), encoded by WP_070151608.1 or WP_070154829.1.
- Reduced glutathione + Methylglyoxal → (R)-S-Lactoylglutathione in the cytosol. Lactoylglutathione lyase (EC 4.4.1.5), encoded by WP_070156102.1 or WP_070157877.1.
- H2O + (R)-S-Lactoylglutathione → Reduced glutathione + H+ + D-Lactate in the cytosol. Hydroxyacylglutathione hydrolase (EC 3.1.2.6), encoded by WP_021246252.1.

Genes: WP_070151608.1, WP_070154829.1, WP_021246252.1, WP_070152802.1, WP_070156102.1, WP_070157877.1, WP_070156162.1